Pentose phosphate pathway in Candidatus Jettenia caeni

Class: Carbohydrate degradation. Proteins placed by automatic annotation (unreviewed entries).

Sub-pathway: D-glyceraldehyde 3-phosphate and beta-D-fructose 6-phosphate from D-ribose 5-phosphate and D-xylulose 5-phosphate (non-oxidative stage)
Step 2 of 3: transaldolase (EC 2.2.1.2). Genes: tal (KSU1_C1252, I3IMA3), tal (KSU1_C1633, I3IND4)
  D-sedoheptulose 7-phosphate + D-glyceraldehyde 3-phosphate = D-erythrose 4-phosphate + beta-D-fructose 6-phosphate [RHEA:17053]

Sub-pathway: D-ribulose 5-phosphate from D-glucose 6-phosphate (oxidative stage)
Step 1 of 3: glucose-6-phosphate dehydrogenase (NADP(+)) (EC 1.1.1.49); glucose-6-phosphate dehydrogenase [NAD(P)(+)] (EC 1.1.1.363). Genes: zwf (KSU1_B0458, I3IHX0)
  D-glucose 6-phosphate + NADP(+) = 6-phospho-D-glucono-1,5-lactone + NADPH + H(+) [RHEA:15841]
Step 2 of 3: 6-phosphogluconolactonase (EC 3.1.1.31). Genes: pgl (KSU1_B0459, I3IHX1)
  6-phospho-D-glucono-1,5-lactone + H2O = 6-phospho-D-gluconate + H(+) [RHEA:12556]
